Target: Mtco1
Organism: Mus musculus (translated from human by orthology)
Evidence: text mining, prediction, high-throughput screens or automatic expansion of pathway diagrams; not curated as such by hand
Identifier: P00397
Protein name: Cytochrome c oxidase subunit 1

Text-mined or predicted regulation:
1. Tfam (Transcription factor A, mitochondrial) induces transcription of Mtco1 [ExTRI; PMID 16543724]